One subsystem of KBase model GCF_000219045.1, a genome-scale metabolic model of Francisella salina: 12 reactions and 8 genes.
The model file names no subsystems; reactions are grouped by the subsystem or pathway that their identifiers have in BiGG, VMH, KEGG or MetaCyc, so a group may be only a fragment of its pathway.

1. dimethyallyl diphosphate:NADP+ oxidoreductase, EC 1.17.1.2
   NADPH + H+ + 1-Hydroxy-2-methyl-2-butenyl 4-diphosphate → H2O + NADP + DMAPP  (cytosol)
   Genes: F7308_RS01855
   KEGG R07219

2. Dimethylallyl-diphosphate:isopentenyl-diphosphate, EC 2.5.1.1
   Isopentenyldiphosphate + DMAPP → PPi + H+ + Geranyldiphosphate  (cytosol)
   Genes: F7308_RS07140 and F7308_RS04000
   KEGG R01658

3. Geranyl-diphosphate:isopentenyl-diphosphate geranyltrans-transferase, EC 2.5.1.10
   Isopentenyldiphosphate + Geranyldiphosphate → PPi + H+ + Farnesyldiphosphate  (cytosol)
   Genes: F7308_RS07140 and F7308_RS04000
   KEGG R02003

4. trans,trans-Farnesyl-diphosphate:isopentenyl-diphosphate farnesyltranstransferase, EC 2.5.1.29
   Isopentenyldiphosphate + Farnesyldiphosphate → PPi + H+ + Geranylgeranyl diphosphate  (cytosol)
   Genes: F7308_RS07140
   KEGG R02061

5. Undecaprenyl diphosphate synthase, EC 2.5.1.31
   8 Isopentenyldiphosphate + Farnesyldiphosphate ⇌ 8 PPi + 8 H+ + Bactoprenyl diphosphate  (cytosol)
   Genes: F7308_RS01105

6. 1-Deoxy-D-xylulose-5-phosphate isomeroreductase, EC 1.1.1.267
   NADP + 2-C-methyl-D-erythritol4-phosphate ⇌ NADPH + H+ + 1-deoxy-D-xylulose5-phosphate  (cytosol)
   Genes: F7308_RS03945
   KEGG R05688

7. 1-hydroxy-2-methyl-2-(E)-butenyl 4-diphosphate reductase (dmpp), EC 1.17.1.2
   NADH + H+ + 1-Hydroxy-2-methyl-2-butenyl 4-diphosphate → H2O + NAD + DMAPP  (cytosol)
   Genes: F7308_RS01855
   KEGG R08210

8. isopentenyl-diphosphate:NAD+ oxidoreductase, EC 1.17.1.2
   NADH + H+ + 1-Hydroxy-2-methyl-2-butenyl 4-diphosphate → H2O + NAD + Isopentenyldiphosphate  (cytosol)
   Genes: F7308_RS01855
   KEGG R08209

9. CTP: 2-C-Methyl-D-erythritol 4-phosphate cytidylyltransferase, EC 2.7.7.60
   CTP + 2-C-methyl-D-erythritol4-phosphate ⇌ PPi + 4--cytidine5-diphospho-2-C-methyl-D-erythritol  (cytosol)
   Genes: F7308_RS08565
   KEGG R05633

10. ATP:4-(Cytidine 5'-diphospho)-2-C-methyl-D-erythritol 2-phosphotransferase, EC 2.7.1.148
   ATP + 4--cytidine5-diphospho-2-C-methyl-D-erythritol ⇌ ADP + H+ + 2-phospho-4--cytidine5-diphospho-2-C-methyl-D-erythritol  (cytosol)
   Genes: F7308_RS00690
   KEGG R05634

11. 2-Phospho-4-(cytidine 5'-diphospho)-2-C-methyl-D-erythritol CMP-lyase (cyclizing), EC 4.6.1.12
   2-phospho-4--cytidine5-diphospho-2-C-methyl-D-erythritol ⇌ CMP + 2-C-methyl-D-erythritol2-4-cyclodiphosphate  (cytosol)
   Genes: F7308_RS08040
   KEGG R05637

12. isopentenyl-diphosphate:NAD(P)+ oxidoreductase, EC 1.17.1.2
   NADPH + H+ + 1-Hydroxy-2-methyl-2-butenyl 4-diphosphate → H2O + NADP + Isopentenyldiphosphate  (cytosol)
   Genes: F7308_RS01855
   KEGG R05884

Genes: F7308_RS01855, F7308_RS07140, F7308_RS03945, F7308_RS08040, F7308_RS00690, F7308_RS08565, F7308_RS04000, F7308_RS01105

Subsystem: Terpenoid backbone biosynthesis